AMP biosynthesis via salvage pathway in Cecembia lonarensis LW9

Class: Purine metabolism. Proteins placed by automatic annotation (unreviewed entries).

Sub-pathway: AMP from ADP
Step 1 of 1: adenylate kinase (EC 2.7.4.3). Genes: adk (B879_01328, K1L5I3)
  AMP + ATP = 2 ADP [RHEA:12973]
